Peptidoglycan biosynthesis in Roseivivax halodurans JCM 10272

Class: Cell wall biogenesis. Proteins placed by automatic annotation (unreviewed entries).

Member: D-alanine--D-alanine ligase (EC 6.3.2.4). Genes: ddl (OCH239_08275, X7ELT7)
  2 D-alanine + ATP = D-alanyl-D-alanine + ADP + phosphate + H(+) [RHEA:11224]
Member: UDP-N-acetylmuramate dehydrogenase (EC 1.3.1.98). Genes: murB (OCH239_08270, X7EJS0)
  UDP-N-acetyl-alpha-D-muramate + NADP(+) = UDP-N-acetyl-3-O-(1-carboxyvinyl)-alpha-D-glucosamine + NADPH + H(+) [RHEA:12248]
Member: glutamate racemase (EC 5.1.1.3). Genes: murI (OCH239_13975, X7EI08)
  L-glutamate = D-glutamate [RHEA:12813]
Member: UDP-N-acetylmuramoyl-L-alanine--D-glutamate ligase (EC 6.3.2.9). Genes: murD (OCH239_20530, X7EFM7)
  UDP-N-acetyl-alpha-D-muramoyl-L-alanine + D-glutamate + ATP = UDP-N-acetyl-alpha-D-muramoyl-L-alanyl-D-glutamate + ADP + phosphate + H(+) [RHEA:16429]
Member: UDP-N-acetylglucosamine 1-carboxyvinyltransferase (EC 2.5.1.7). Genes: murA (OCH239_02540, X7EGZ1)
  phosphoenolpyruvate + UDP-N-acetyl-alpha-D-glucosamine = UDP-N-acetyl-3-O-(1-carboxyvinyl)-alpha-D-glucosamine + phosphate [RHEA:18681]
Member: UDP-N-acetylmuramate--L-alanine ligase (EC 6.3.2.8). Genes: murC (OCH239_08260, X7ELV8)
  UDP-N-acetyl-alpha-D-muramate + L-alanine + ATP = UDP-N-acetyl-alpha-D-muramoyl-L-alanine + ADP + phosphate + H(+) [RHEA:23372]
Member: UDP-N-acetylmuramoyl-L-alanyl-D-glutamate--2,6-diaminopimelate ligase (EC 6.3.2.13). Genes: murE (OCH239_13645, X7EAT7)
  UDP-N-acetyl-alpha-D-muramoyl-L-alanyl-D-glutamate + meso-2,6-diaminopimelate + ATP = UDP-N-acetyl-alpha-D-muramoyl-L-alanyl-gamma-D-glutamyl-meso-2,6-diaminopimelate + ADP + phosphate + H(+) [RHEA:23676]
Member: peptidoglycan glycosyltransferase (EC 2.4.99.28). Genes: OCH239_06470 (X7EFE4), mtgA (OCH239_16145, X7EJP1), mrdB (OCH239_16725, X7EJX0), OCH239_01465 (X7EKT5)
  [GlcNAc-(1->4)-Mur2Ac(oyl-L-Ala-gamma-D-Glu-L-Lys-D-Ala-D-Ala)](n)-di-trans,octa-cis-undecaprenyl diphosphate + beta-D-GlcNAc-(1->4)-Mur2Ac(oyl-L-Ala-gamma-D-Glu-L-Lys-D-Ala-D-Ala)-di-trans,octa-cis-undecaprenyl diphosphate = [GlcNAc-(1->4)-Mur2Ac(oyl-L-Ala-gamma-D-Glu-L-Lys-D-Ala-D-Ala)](n+1)-di-trans,octa-cis-undecaprenyl diphosphate + di-trans,octa-cis-undecaprenyl diphosphate + H(+) [RHEA:23708]
Member: UDP-N-acetylmuramoyl-tripeptide--D-alanyl-D-alanine ligase (EC 6.3.2.10). Genes: murF (OCH239_13640, X7ECX1)
  D-alanyl-D-alanine + UDP-N-acetyl-alpha-D-muramoyl-L-alanyl-gamma-D-glutamyl-meso-2,6-diaminopimelate + ATP = UDP-N-acetyl-alpha-D-muramoyl-L-alanyl-gamma-D-glutamyl-meso-2,6-diaminopimeloyl-D-alanyl-D-alanine + ADP + phosphate + H(+) [RHEA:28374]
Member: phospho-N-acetylmuramoyl-pentapeptide-transferase (EC 2.7.8.13). Genes: mraY (OCH239_13635, X7EB12)
  UDP-N-acetyl-alpha-D-muramoyl-L-alanyl-gamma-D-glutamyl-meso-2,6-diaminopimeloyl-D-alanyl-D-alanine + di-trans,octa-cis-undecaprenyl phosphate = di-trans,octa-cis-undecaprenyl diphospho-N-acetyl-alpha-D-muramoyl-L-alanyl-D-glutamyl-meso-2,6-diaminopimeloyl-D-alanyl-D-alanine + UMP [RHEA:28386]
Member: undecaprenyldiphospho-muramoylpentapeptide beta-N-acetylglucosaminyltransferase (EC 2.4.1.227). Genes: murG (OCH239_08255, X7EJP4)
  di-trans,octa-cis-undecaprenyl diphospho-N-acetyl-alpha-D-muramoyl-L-alanyl-D-glutamyl-meso-2,6-diaminopimeloyl-D-alanyl-D-alanine + UDP-N-acetyl-alpha-D-glucosamine = di-trans,octa-cis-undecaprenyl diphospho-[N-acetyl-alpha-D-glucosaminyl-(1->4)]-N-acetyl-alpha-D-muramoyl-L-alanyl-D-glutamyl-meso-2,6-diaminopimeloyl-D-alanyl-D-alanine + UDP + H(+) [RHEA:31227]
Other members. Genes: OCH239_04850 (X7EE11), OCH239_03620 (X7EES4), OCH239_19755 (X7EG31), murJ (OCH239_18020, X7EGE8), OCH239_19230 (X7EGG1), OCH239_19745 (X7EGI7), OCH239_03695 (X7EGU5), OCH239_20870 (X7EI44), OCH239_18125 (X7EJ60), OCH239_02290 (X7EL92)
